One subsystem of Gut microbiome atlas model msp_1206, a genome-scale metabolic model of unclassified Clostridiales 2 (metagenomic species pangenome msp_1206): 17 reactions.
The model file names no subsystems; reactions are grouped by the subsystem or pathway that their identifiers have in BiGG, VMH, KEGG or MetaCyc, so a group may be only a fragment of its pathway.

- ATP + Acetyl-CoA + H2CO3 ⇌ ADP + Phosphate + H+ + Malonyl-CoA in the cytosol. Acetyl-CoA:carbon-dioxide ligase (ADP-forming) (EC 6.4.1.2), no gene assigned.
- NADPH + H+ + 3-oxohexadecanoyl-acp → NADP + R-3-hydroxypalmitoyl-acyl-carrierprotein- in the cytosol. (3R)-3-Hydroxypalmitoyl-[acyl-carrier-protein]:NADP+ oxidoreductase (EC 1.1.1.100, 2.3.1.85, 2.3.1.86), no gene assigned.
- NADPH + H+ + 3-Oxohexanoyl-[acp] → NADP + D-3-Hydroxyhexanoyl-[acp] in the cytosol. (3R)-3-Hydroxyhexanoyl-[acyl-carrier-protein]:NADP+ oxidoreductase (EC 1.1.1.100, 2.3.1.85, 2.3.1.86), no gene assigned.
- NADPH + H+ + 3-oxodecanoyl-acp → NADP + (R)-3-Hydroxydecanoyl-[acyl-carrier protein] in the cytosol. (3R)-3-Hydroxydecanoyl-[acyl-carrier-protein]:NADP+ oxidoreductase (EC 1.1.1.100, 2.3.1.85, 2.3.1.86), no gene assigned.
- NADP + (R)-3-Hydroxybutanoyl-[acyl-carrier protein] ⇌ NADPH + H+ + Acetoacetyl-ACP in the cytosol. (3R)-3-Hydroxybutanoyl-[acyl-carrier protein]:NADP+ oxidoreductase (EC 1.1.1.100, 2.3.1.85, 2.3.1.86), no gene assigned.
- NADPH + H+ + 3-oxododecanoyl-acp → NADP + D-3-Hydroxydodecanoyl-[acp] in the cytosol. (3R)-3-Hydroxydodecanoyl-[acyl-carrier-protein]:NADP+ oxidoreductase (EC 1.1.1.100, 2.3.1.85, 2.3.1.86), no gene assigned.
- NADPH + H+ + 3-oxooctanoyl-acp → NADP + (R)-3-Hydroxyoctanoyl-[acyl-carrier protein] in the cytosol. (3R)-3-Hydroxyoctanoyl-[acyl-carrier-protein]:NADP+ oxidoreductase (EC 1.1.1.100, 2.3.1.85, 2.3.1.86), no gene assigned.
- NADPH + H+ + 3-oxotetradecanoyl-acp → NADP + HMA in the cytosol. (3R)-3-Hydroxytetradecanoyl-[acyl-carrier-protein]:NADP+ (EC 1.1.1.100, 2.3.1.85, 2.3.1.86), no gene assigned.
- H2O + hexadecanoyl-acp → H+ + Palmitate + ACP in the cytosol. Oleoyl-[acyl-carrier-protein] hydrolase (EC 2.3.1.85, 3.1.2.14), no gene assigned.
- ATP + CoA + H+ + Palmitate → PPi + AMP + Palmitoyl-CoA in the cytosol. Palmitate:CoA ligase (AMP-forming) (EC 6.2.1.3), no gene assigned.
- H2O + Octadecenoyl-ACP → H+ + Oleate + ACP in the cytosol. Oleoyl-[acyl-carrier-protein] hydrolase (EC 3.1.2.14), no gene assigned.
- H2O + Dodecanoyl-ACP → H+ + ddca + ACP in the cytosol. Dodecanoyl-[acyl-carrier-protein] hydrolase (EC 3.1.2.21, 3.1.2.14), no gene assigned.
- NADPH + H+ + 3-Oxostearoyl-[acp] → NADP + 3-Hydroxystearoyl-[acp] in the cytosol. 3oxoacyl-acp reductase (c18:0) (EC 1.1.1.100), no gene assigned.
- H2O + Decanoyl-ACP → H+ + Decanoate + ACP in the cytosol. fatty-acyl-ACP hydrolase (EC 3.1.2.14, 3.1.2.-), no gene assigned.
- H2O + Myristoyl-ACP → H+ + Myristic acid + ACP in the cytosol. fatty-acyl-ACP hydrolase (EC 3.1.2.14), no gene assigned.
- H2O + Octanoyl-ACP → H+ + octanoate + ACP in the cytosol. fatty-acyl-ACP hydrolase (EC 3.1.2.14, 3.1.2.-), no gene assigned.
- H2O + Octadecanoyl-ACP → H+ + ocdca + ACP in the cytosol. fatty-acyl-ACP hydrolase (EC 3.1.2.14), no gene assigned.

Subsystem: Fatty acid biosynthesis